Aeromonas_bestiarum_S27_bc27_testmultiplegenomes (TheMEMOLab/SalmonMicrobialGenomeAtlas_SMGA): Vitamin B2 metabolism
Organism: Aeromonas bestiarum
12 reactions and 17 genes.

- D-ribulose 5-phosphate(2-) -> 3,4-dihydroxy-2-butanone 4-phosphate + Formate + H+ in the cytosol. 3,4-Dihydroxy-2-butanone-4-phosphate synthase (EC 4.1.99.12), encoded by Aeromonas_bestiarum_S27_bc27__testmultiplegenomes.RAST.CDS.2108 or Aeromonas_bestiarum_S27_bc27__testmultiplegenomes.RAST.CDS.4405.
- 4-(1-D-Ribitylamino)-5-aminouracil + 3,4-dihydroxy-2-butanone 4-phosphate -> 6,7-Dimethyl-8-(1-D-ribityl)lumazine + 2 H2O + phosphate in the cytosol. riboflavin synthase (EC 2.5.1.78, 2.5.1.9), encoded by Aeromonas_bestiarum_S27_bc27__testmultiplegenomes.RAST.CDS.2107.
- 2 6,7-Dimethyl-8-(1-D-ribityl)lumazine -> 4-(1-D-Ribitylamino)-5-aminouracil + Riboflavin in the cytosol. riboflavin synthase (EC 2.5.1.9), encoded by Aeromonas_bestiarum_S27_bc27__testmultiplegenomes.RAST.CDS.845 or Aeromonas_bestiarum_S27_bc27__testmultiplegenomes.RAST.CDS.2109.
- ATP + Riboflavin -> ADP + FMN + H+ in the cytosol. Riboflavin Kinase (EC 2.7.1.26), encoded by Aeromonas_bestiarum_S27_bc27__testmultiplegenomes.RAST.CDS.3801.
- ATP + FMN + H+ -> FAD + Diphosphate in the cytosol. FMN Adenylyltransferase (EC 2.7.7.2), encoded by Aeromonas_bestiarum_S27_bc27__testmultiplegenomes.RAST.CDS.3801.
- FMN + H+ + NADPH -> Reduced FMN + NADP+ in the cytosol. FMN reductase (EC 1.5.1.-, 1.5.1.38, 1.5.1.39), encoded by Aeromonas_bestiarum_S27_bc27__testmultiplegenomes.RAST.CDS.274.
- 4 Fe2+ + 4 H+ + O2 -> 4 Fe3+ + 2 H2O in the cytosol. Ferroxidase (EC 1.16.3.1), encoded by Aeromonas_bestiarum_S27_bc27__testmultiplegenomes.RAST.CDS.3653.
- GTP + 3 H2O -> 2,5-Diamino-6-hydroxy-4-(5-phosphoribosylamino)-pyrimidine + Formate + 2 H+ + Diphosphate in the cytosol. GTP cyclohydrolase II, encoded by Aeromonas_bestiarum_S27_bc27__testmultiplegenomes.RAST.CDS.280 or Aeromonas_bestiarum_S27_bc27__testmultiplegenomes.RAST.CDS.2108.
- 2,5-Diamino-6-hydroxy-4-(5-phosphoribosylamino)-pyrimidine + H2O + H+ -> 5-Amino-6-(5-phosphoribosylamino)uracil + Ammonium in the cytosol. diaminohydroxyphosphoribosylaminopyrimidine deaminase, encoded by Aeromonas_bestiarum_S27_bc27__testmultiplegenomes.RAST.CDS.2110.
- 5-Amino-6-(5-phosphoribosylamino)uracil + H+ + NADPH -> 5-Amino-6-(5-phosphoribitylamino)uracil + NADP+ in the cytosol. 5-amino-6-(5-phosphoribosylamino)uracil reductase (EC 1.1.1.193), encoded by Aeromonas_bestiarum_S27_bc27__testmultiplegenomes.RAST.CDS.2110.
- ATP + GTP -> AMP + Guanosine 3-diphosphate 5-triphosphate + H+ in the cytosol. GTP diphosphokinase (EC 2.7.6.5), encoded by Aeromonas_bestiarum_S27_bc27__testmultiplegenomes.RAST.CDS.3949 or Aeromonas_bestiarum_S27_bc27__testmultiplegenomes.RAST.CDS.3055.
- H2O + NMN -> phosphate + N-Ribosylnicotinamide in the cytosol. 5-Nucleotidase (dTMP) (EC 3.1.3.35, 3.1.3.5, 3.1.3.89), encoded by Aeromonas_bestiarum_S27_bc27__testmultiplegenomes.RAST.CDS.2752 or (Aeromonas_bestiarum_S27_bc27__testmultiplegenomes.RAST.CDS.427 or Aeromonas_bestiarum_S27_bc27__testmultiplegenomes.RAST.CDS.2093 or Aeromonas_bestiarum_S27_bc27__testmultiplegenomes.RAST.CDS.4324) or Aeromonas_bestiarum_S27_bc27__testmultiplegenomes.RAST.CDS.3958.